A KEGG organism pathway
Organism: Rhodobacterales bacterium HKCCA1288 (Prokaryotes > Bacteria > Alphaproteobacteria > unclassified Rhodobacterales)
Derived from the reference map by orthology, which does not show that the pathway is active here.

Reaction sequence 1:
(1) D-Glucose 1-phosphate => dTDP-glucose. dTTP + D-Glucose 1-phosphate <=> Diphosphate + dTDP-glucose (R02328, EC 2.7.7.24). Catalysed by glucose-1-phosphate thymidylyltransferase: I3V23_04170, rfbA (I3V23_11640).
(2) dTDP-glucose => dTDP-4-oxo-6-deoxy-D-glucose. dTDP-glucose <=> dTDP-4-oxo-6-deoxy-D-glucose + H2O (R06513, EC 4.2.1.46). Catalysed by dTDP-glucose 4,6-dehydratase: rfbB (I3V23_12865).
(3) dTDP-4-oxo-6-deoxy-D-glucose <=> dTDP-4-dehydro-beta-L-rhamnose (R06514, EC 5.1.3.13). Catalysed by dTDP-4-dehydrorhamnose 3,5-epimerase: rfbC (I3V23_04125), rfbC (I3V23_12870).
(4) dTDP-4-dehydro-beta-L-rhamnose => dTDP-L-rhamnose. dTDP-L-rhamnose + NADP+ <=> dTDP-4-dehydro-beta-L-rhamnose + NADPH + H+ (R02777, EC 1.1.1.133). Catalysed by dTDP-4-dehydrorhamnose reductase: rfbD (I3V23_12860).

Reaction sequence 2:
(1) GDP-mannose => GDP-4-dehydro-6-deoxy-D-mannose. GDP-mannose <=> GDP-4-dehydro-6-deoxy-D-mannose + H2O (R00888, EC 4.2.1.47). Catalysed by GDPmannose 4,6-dehydratase: gmd (I3V23_04140).
(2) GDP-4-dehydro-6-deoxy-D-mannose => GDP-L-fucose. GDP-L-fucose + NADP+ <=> GDP-4-dehydro-6-deoxy-D-mannose + NADPH + H+ (R05692, EC 1.1.1.271). Catalysed by GDP-L-fucose synthase: I3V23_04145.

Reaction sequence 3 (genes listed for only part of it):
(1) D-Glucose 1-phosphate <=> CDP-glucose. CTP + D-Glucose 1-phosphate <=> Diphosphate + CDP-glucose (R00956, EC 2.7.7.33). Catalysed by glucose-1-phosphate cytidylyltransferase: rfbF (I3V23_04225).
(2) CDP-glucose => CDP-4-dehydro-6-deoxy-D-glucose. CDP-glucose <=> CDP-4-dehydro-6-deoxy-D-glucose + H2O (R02426, EC 4.2.1.45). Catalysed by CDP-glucose 4,6-dehydratase: rfbG (I3V23_04220).
(3) CDP-4-dehydro-6-deoxy-D-glucose => CDP-4-dehydro-3,6-dideoxy-D-glucose. CDP-4-dehydro-3,6-dideoxy-D-glucose + NAD+ + H2O <=> CDP-4-dehydro-6-deoxy-D-glucose + NADH + H+ (R03391, EC 1.17.1.1). Catalysed by CDP-4-dehydro-6-deoxyglucose reductase, E1: rfbH (I3V23_04230). Alternatively: CDP-4-dehydro-3,6-dideoxy-D-glucose + NADP+ + H2O <=> CDP-4-dehydro-6-deoxy-D-glucose + NADPH + H+ (R03392, EC 1.17.1.1). Catalysed by CDP-4-dehydro-6-deoxyglucose reductase, E1: rfbH.
(4) CDP-4-dehydro-3,6-dideoxy-D-glucose => CDP-abequose. Reaction R08711. No gene is listed for this step.

Reaction sequence 4 (genes listed for only part of it):
(1) UDP-N-acetyl-alpha-D-glucosamine => UDP-N-acetyl-2-amino-2-deoxy-D-glucuronate. UDP-N-acetyl-alpha-D-glucosamine + 2 NAD+ + H2O <=> UDP-N-acetyl-2-amino-2-deoxy-D-glucuronate + 2 NADH + 2 H+ (R00421, EC 1.1.1.136). Catalysed by UDP-N-acetyl-D-glucosamine/UDP-N-acetyl-D-galactosamine dehydrogenase: tviB (I3V23_04240).
(2) UDP-N-acetyl-2-amino-2-deoxy-D-glucuronate <=> UDP-N-acetyl-D-galactosaminuronic acid. Reaction R08706. No gene is listed for this step.
(3) From the substrate of step 1: UDP-N-acetyl-alpha-D-glucosamine => UDP-N-acetyl-D-galactosamine. Reaction R00418. No gene is listed for this step.
(4) UDP-N-acetyl-D-galactosamine => UDP-N-acetyl-D-galactosaminuronic acid. UDP-N-acetyl-D-galactosamine + 2 NAD+ + H2O <=> UDP-N-acetyl-D-galactosaminuronic acid + 2 NADH + 2 H+ (R06894, EC 1.1.1.-). Catalysed by UDP-N-acetyl-D-glucosamine/UDP-N-acetyl-D-galactosamine dehydrogenase: tviB.

Further reactions:
* UDP-N-acetyl-alpha-D-glucosamine => UDP-2-acetamido-4-dehydro-2,6-dideoxyglucose. UDP-N-acetyl-alpha-D-glucosamine <=> UDP-2-acetamido-4-dehydro-2,6-dideoxyglucose + H2O (R10266, EC 4.2.1.135). Catalysed by UDP-N-acetylglucosamine 4,6-dehydratase: I3V23_04120.
* UDP-glucose => UDP-glucuronate. UDP-glucose + H2O + 2 NAD+ <=> UDP-glucuronate + 2 NADH + 2 H+ (R00286, EC 1.1.1.22). Catalysed by UDPglucose 6-dehydrogenase: I3V23_08455.
* D-Mannose 1-phosphate <=> GDP-mannose. GTP + D-Mannose 1-phosphate <=> Diphosphate + GDP-mannose (R00885, EC 2.7.7.13). Catalysed by mannose-1-phosphate guanylyltransferase / mannose-6-phosphate isomerase: I3V23_04130.
* D-Glucose 1-phosphate <=> UDP-glucose. UTP + D-Glucose 1-phosphate <=> Diphosphate + UDP-glucose (R00289, EC 2.7.7.9). Catalysed by UTP--glucose-1-phosphate uridylyltransferase: galU (I3V23_09210).
* N-Acetyl-alpha-D-glucosamine 1-phosphate => UDP-N-acetyl-alpha-D-glucosamine. UTP + N-Acetyl-alpha-D-glucosamine 1-phosphate <=> Diphosphate + UDP-N-acetyl-alpha-D-glucosamine (R00416, EC 2.7.7.23). Catalysed by bifunctional UDP-N-acetylglucosamine pyrophosphorylase / glucosamine-1-phosphate N-acetyltransferase: glmU (I3V23_00355).

Other genes on the map:
* galE (I3V23_08490): UDP-glucose 4-epimerase GalE [K01784; EC 5.1.3.2]
* I3V23_08710: NAD(P)-binding protein [K01854; EC 5.4.99.9]
* I3V23_08450: GDP-mannose 4,6-dehydratase [K08679; EC 5.1.3.6]

Compounds on the reference map, across all species:
UDP-glucose; UDP-N-acetyl-alpha-D-glucosamine; UDP-alpha-D-galactose; D-Fructose 6-phosphate; GDP-mannose; D-Glucose 1-phosphate; CMP-N-acetylneuraminate; UDP-glucuronate; UDP-N-acetyl-D-galactosamine; N-Acetylneuraminate; D-Mannose 6-phosphate; GDP-L-fucose; CDP-glucose; UDP-D-galacturonate; D-Mannose 1-phosphate; N-Acetyl-D-mannosamine; dTDP-4-dehydro-beta-L-rhamnose; dTDP-glucose; UDP-N-acetyl-D-mannosamine; CDP-4-dehydro-6-deoxy-D-glucose; GDP-4-dehydro-6-deoxy-D-mannose; CDP-abequose; UDP-L-iduronate; GDP-6-deoxy-D-talose; GDP-6-deoxy-D-mannose; dTDP-6-deoxy-beta-L-talose; dTDP-L-rhamnose; CDP-3,6-dideoxy-D-glucose; CDP-3,6-dideoxy-D-mannose; UDP-alpha-D-galactofuranose; dTDP-4-amino-4,6-dideoxy-D-glucose; CDP-4-dehydro-3,6-dideoxy-D-glucose; dTDP-4-amino-4,6-dideoxy-D-galactose; N-Acetyl-alpha-D-glucosamine 1-phosphate; UDP-N-acetyl-2-amino-2-deoxy-D-glucuronate; UDP-2-acetamido-4-dehydro-2,6-dideoxyglucose; UDP-2-acetamido-4-amino-2,4,6-trideoxy-alpha-D-glucose; dTDP-4-acetamido-4,6-dideoxy-D-glucose; UDP-N-acetyl-D-mannosaminouronate; dTDP-D-fucose; dTDP-4-oxo-6-deoxy-D-glucose; dTDP-3-oxo-6-deoxy-D-glucose; dTDP-3-amino-3,6-dideoxy-D-glucose; UDP-N-acetyl-D-galactosaminuronic acid; CDP-4-dehydro-3,6-dideoxy-D-glucose epimer; CDP-ascarylose; UDP-2,3-diacetamido-2,3-dideoxy-alpha-D-glucuronate; UDP-2,3-diacetamido-2,3-dideoxy-alpha-D-mannuronate; UDP-2-acetamido-2,6-dideoxy-beta-L-arabino-hexos-4-ulose; dTDP-3-amino-3,6-dideoxy-alpha-D-galactopyranose; dTDP-3-dehydro-6-deoxy-alpha-D-galactopyranose; UDP-4-amino-4,6-dideoxy-N-acetyl-beta-L-altrosamine; UDP-2,4-bis(acetamido)-2,4,6-trideoxy-beta-L-altropyranose; 2,4-Bis(acetamido)-2,4,6-trideoxy-beta-L-altropyranose; Pseudaminic acid; CMP-pseudaminic acid; dTDP-3-acetamido-3,6-dideoxy-alpha-D-galactopyranose; UDP-2-acetamido-3-amino-2,3-dideoxy-alpha-D-glucuronate; UDP-2-acetamido-2-deoxy-alpha-D-ribo-hex-3-uluronate; dTDP-4-acetamido-4,6-dideoxy-alpha-D-galactose; GDP-4-dehydro-3,6-dideoxy-alpha-D-mannose; GDP-beta-L-colitose; GDP-4-amino-4,6-dideoxy-alpha-D-mannose; GDP-4-acetamido-4,6-dideoxy-alpha-D-mannose; dTDP-alpha-D-fucofuranose; UDP-2-acetamido-2,6-dideoxy-beta-L-talose; UDP-2-acetamido-2,6-dideoxy-beta-L-lyxo-4-hexulose; UDP-N-acetyl-beta-L-fucosamine; UDP-2-acetamido-2-deoxy-alpha-D-galacturonamide; UDP-2,3-dideoxy-2-acetamido-3-acetamidino-alpha-D-mannuronic acid; UDP-2-acetamido-4-(D-alanylamino)-2,4,6-trideoxy-alpha-D-glucopyranose; UDP-2-acetamido-4-(D-alanylamino)-2,4,6-trideoxy-alpha-D-mannopyranose; 2-Acetamido-4-(D-alanylamino)-2,4,6-trideoxy-D-mannopyranose; 5-N-Acetyl-7-N-(D-alanyl)-legionaminic acid; CMP-5-N-acetyl-7-N-(D-alanyl)-legionaminic acid; UDP-2,4-diacetamido-2,4,6-trideoxy-beta-L-idose; UDP-2,4-diacetamido-2,4,6-trideoxy-beta-L-gulose; 2,4-Diacetamido-2,4,6-trideoxy-beta-L-gulose; 5,7-Diacetamido-3,5,7,9-tetradeoxy-L-glycero-D-galacto-non-2-ulosonic acid; CMP-5,7-diacetamido-3,5,7,9-tetradeoxy-L-glycero-D-galacto-non-2-ulosonic acid; dTDP-3-acetamido-3,6-dideoxy-alpha-D-glucose; UDP-2-acetamido-2,6-dideoxy-beta-L-mannose; UDP-2-acetamido-2,6-dideoxy-beta-L-glucose; UDP-2-acetamido-2,6-dideoxy-alpha-D-galactose; UDP-2-acetamido-2,6-dideoxy-alpha-D-glucose; UDP-2,6-dideoxy-2-acetamidino-beta-L-galactose; UDP-4-amino-4,6-dideoxy-N-acetyl-beta-L-idosamine; GDP-N-formyl-alpha-D-perosamine; UDP-2-acetamido-4-amino-2,4,6-trideoxy-D-galactose; UDP-2-acetamido-2-deoxy-L-altruronic acid

This pathway is O-Antigen nucleotide sugar biosynthesis - Rhodobacterales bacterium HKCCA1288.
KEGG pathway rbx00541
Class: Metabolism > Glycan biosynthesis and metabolism

The O-antigen is a repetitive glycan polymer with a repeat unit of two to six sugar residues, and comprises the outermost and immunogenic domain of the lipopolysaccharide (map00540). Most of the sugar residues are derived from nucleotide sugars and the genes for their biosynthesis seem to be well conserved among Gram-negative bacterial species. They include UDP-sugars synthesized from Glc-1P via UDP-Glc or from GlcNAc-1P via UDP-GlcNAc, GDP-sugars synthesized from Fru-6P via GDP-Man, and dTDP-sugars and CDP-sugars synthesized from Glc-1P via dTDP-Glc and CDP-Glc, respectively. CMP-sugars are also synthesized from UDP-GlcNAc. The O-antigen nucleotide sugar biosynthesis genes often form gene clusters with glycosyltransferase genes and other processing genes such as for translocation and polymerization.

Modules complete in this genome:
* dTDP-L-Rha biosynthesis, Glc-1P => dTDP-L-Rha (M00793)
* GDP-L-Fuc biosynthesis, GDP-Man => GDP-L-Fuc (M01016)

Related pathways:
* Amino sugar and nucleotide sugar metabolism
